Osmoregulated periplasmic glucan (OPG) biosynthesis in Methylobacterium terricola

Class: Glycan metabolism. Proteins placed by automatic annotation (unreviewed entries).

Other members. Genes: FF100_26265 (A0A5C4LAQ5), FF100_06795 (A0A5C4LME2), FF100_09875 (A0A5C4LMH5)
